# Protein modification > S-glutathionylation

Organism: Brachypodium distachyon
Source: MapMan bin assignment (PLAZA 5.0)

Protein modification > S-glutathionylation > glutaredoxin (20):
- LOC100821530 (glutaredoxin-C15)
- LOC100821839 (putative glutaredoxin-C14)
- LOC100823724 (glutaredoxin-C5)
- LOC100823972 (monothiol glutaredoxin-S3)
- LOC100825229 (putative glutaredoxin-C14)
- LOC100825578 (glutaredoxin-C8)
- LOC100828393 (monothiol glutaredoxin-S5)
- LOC100831268 (glutaredoxin-C3)
- LOC100832099 (glutaredoxin-C6)
- LOC100834573 (glutaredoxin-C9)
- LOC100835201 (monothiol glutaredoxin-S2)
- LOC100835637 (monothiol glutaredoxin-S6)
- LOC100836447 (glutaredoxin-C1)
- LOC100842156 (monothiol glutaredoxin-S10)
- LOC100844910 (glutaredoxin-C15)
- LOC100845517 (putative glutaredoxin-C14)
- LOC100846081 (putative glutaredoxin-C2)
- LOC100846741 (putative glutaredoxin-C14)
- LOC104582590 (monothiol glutaredoxin-S9)
- LOC112268859 (glutaredoxin-C10-like)

Identifier: 18.8
Parent bin: Protein modification
Child terms with annotated genes: Protein modification > S-glutathionylation > glutaredoxin (20)
